# Carbapenem biosynthesis - Pelolinea submarina
KEGG pathway psub00332
Organism: Pelolinea submarina (Prokaryotes > Bacteria > Chloroflexota > Pelolinea)
The steps and any description are KEGG's general ones. This genome's genes are matched to them by orthology.
Class: Metabolism > Biosynthesis of other secondary metabolites

Carbapenems are broad-spectrum beta-lactam antibiotics, which are often considered as the antibiotics of last resort. A naturally occurring carbapenem, thienamycin, was first discovered in Streptomyces cattleya. This diagram shows how a simple carbapenem, carbapenem-3-carboxylate, is synthesized from malonyl-CoA and pyrroline-5-carboxylate. For structurally complex carbapenems, such as thienamycin, olivanic acid, epi-thienamycin and carbapenems of the OA-6129 group, uncertainty remains about the mechanism and timing for the inversion of the C-5 carbapenam bridgehead, the desaturation of the C-2/C-3 bond and the attachment of the C-2 and C-6 side chains.

Reactions:
- L-Glutamate => L-Glutamyl 5-phosphate. ATP + L-Glutamate <=> ADP + L-Glutamyl 5-phosphate (R00239, EC 2.7.2.11). Catalysed by glutamate 5-kinase: Pelsub_P1078.
- L-Glutamyl 5-phosphate => L-Glutamate 5-semialdehyde. L-Glutamate 5-semialdehyde + Orthophosphate + NADP+ <=> L-Glutamyl 5-phosphate + NADPH + H+ (R03313, EC 1.2.1.41). Catalysed by glutamate-5-semialdehyde dehydrogenase: Pelsub_P1079.
